Organism: Oryza sativa ssp. japonica
Source: MapMan bin assignment (PLAZA 5.0)

Genes assigned to this bin (12):
LOC107276671, LOC4330314, LOC4330436, LOC4330903, LOC4333705, LOC4333990, LOC4336731, LOC4336879, LOC4339928, LOC4343178, LOC4350711, LOC9268363

MapMan bin: RNA biosynthesis > transcriptional regulation > GRF-GIF transcription factor complex > component GRF
Identifier: 15.5.50.1
Parent bin: RNA biosynthesis > transcriptional regulation > GRF-GIF transcription factor complex
